Taurine and hypotaurine metabolism in Wansuia hejianensis
Subsystem of 2763667.3 (emmamglass/ProbioticsAndWomensHealth), a genome-scale metabolic model of Wansuia hejianensis. It holds 3 reactions and 5 genes.
The model file names no subsystems; reactions are grouped by the subsystem or pathway that their identifiers have in BiGG, VMH, KEGG or MetaCyc, so a group may be only a fragment of its pathway.
Gene identifiers with a prefix, such as cls:CXIVA_20630, appear to be sequence matches in KEGG and can belong to other species.

1. Acetate Kinase (Ec:2.7.2.1) (rxn34299_c), EC 2.7.2.15
   ATP + Acetate <-> ADP + Acetylphosphate  (cytosol)
   Genes: cls:CXIVA_20630

2. Acetyl-Coa:Phosphate Acetyltransferase (rxn34298_c), EC 2.3.1.8
   Phosphate + Acetyl-CoA <-> CoA + Acetylphosphate  (cytosol)
   Genes: blab:EYS05_10235 or rtg:NCTC13098_06494 or rum:CK1_12040

3. Taurine:2-oxoglutarate aminotransferase (rxn01233_c), EC 2.6.1.55
   Taurine + 2-Oxoglutarate <-> Sulfoacetaldehyde + L-Glutamate  (cytosol)
   Genes: ctyk:CTK_C12530

Genes: cls:CXIVA_20630, blab:EYS05_10235, rtg:NCTC13098_06494, rum:CK1_12040, ctyk:CTK_C12530